Organism: Thermaurantimonas aggregans. Proteins placed by automatic annotation (unreviewed entries).

Sub-pathway: IMP from 5-formamido-1-(5-phospho-D-ribosyl)imidazole-4-carboxamide
Step 1 of 1: IMP cyclohydrolase (EC 3.5.4.10); phosphoribosylaminoimidazolecarboxamide formyltransferase (EC 2.1.2.3). Genes: purH (JCM31826_18490, A0A401XMX6)
  IMP + H2O = 5-formamido-1-(5-phospho-D-ribosyl)imidazole-4-carboxamide [RHEA:18445]
  (6R)-10-formyltetrahydrofolate + 5-amino-1-(5-phospho-beta-D-ribosyl)imidazole-4-carboxamide = 5-formamido-1-(5-phospho-D-ribosyl)imidazole-4-carboxamide + (6S)-5,6,7,8-tetrahydrofolate [RHEA:22192]

Sub-pathway: N(1)-(5-phospho-D-ribosyl)glycinamide from 5-phospho-alpha-D-ribose 1-diphosphate
Step 2 of 2: phosphoribosylamine--glycine ligase (EC 6.3.4.13). Genes: purD (JCM31826_13330, A0A401XLI5)
  5-phospho-beta-D-ribosylamine + glycine + ATP = N(1)-(5-phospho-beta-D-ribosyl)glycinamide + ADP + phosphate + H(+) [RHEA:17453]

Sub-pathway: N(2)-formyl-N(1)-(5-phospho-D-ribosyl)glycinamide from N(1)-(5-phospho-D-ribosyl)glycinamide (10-formyl THF route)
Step 1 of 1: phosphoribosylglycinamide formyltransferase 1 (EC 2.1.2.2). Genes: purN (JCM31826_10690, A0A401XKM0)
  N(1)-(5-phospho-beta-D-ribosyl)glycinamide + (6R)-10-formyltetrahydrofolate = N(2)-formyl-N(1)-(5-phospho-beta-D-ribosyl)glycinamide + (6S)-5,6,7,8-tetrahydrofolate + H(+) [RHEA:15053]

Sub-pathway: 5-amino-1-(5-phospho-D-ribosyl)imidazole from N(2)-formyl-N(1)-(5-phospho-D-ribosyl)glycinamide
Step 1 of 2: phosphoribosylformylglycinamidine synthase (EC 6.3.5.3). Genes: purS (JCM31826_17410, A0A401XML5), purL (JCM31826_17580, A0A401XMR8)
  N(2)-formyl-N(1)-(5-phospho-beta-D-ribosyl)glycinamide + L-glutamine + ATP + H2O = 2-formamido-N(1)-(5-O-phospho-beta-D-ribosyl)acetamidine + L-glutamate + ADP + phosphate + H(+) [RHEA:17129]
Step 1 of 2: phosphoribosylformylglycinamidine synthase (EC 6.3.5.3); glutaminase (EC 3.5.1.2). Genes: purQ (JCM31826_20940, A0A401XNP5)
  N(2)-formyl-N(1)-(5-phospho-beta-D-ribosyl)glycinamide + L-glutamine + ATP + H2O = 2-formamido-N(1)-(5-O-phospho-beta-D-ribosyl)acetamidine + L-glutamate + ADP + phosphate + H(+) [RHEA:17129]
  L-glutamine + H2O = L-glutamate + NH4(+) [RHEA:15889]
Step 2 of 2: phosphoribosylformylglycinamidine cyclo-ligase (EC 6.3.3.1). Genes: JCM31826_07590 (A0A401XJR2)
  2-formamido-N(1)-(5-O-phospho-beta-D-ribosyl)acetamidine + ATP = 5-amino-1-(5-phospho-beta-D-ribosyl)imidazole + ADP + phosphate + H(+) [RHEA:23032]

Sub-pathway: 5-amino-1-(5-phospho-D-ribosyl)imidazole-4-carboxylate from 5-amino-1-(5-phospho-D-ribosyl)imidazole (N5-CAIR route)
Step 1 of 2: 5-(carboxyamino)imidazole ribonucleotide synthase (EC 6.3.4.18). Genes: purK (JCM31826_15850, A0A401XM75)
  5-amino-1-(5-phospho-beta-D-ribosyl)imidazole + hydrogencarbonate + ATP = 5-carboxyamino-1-(5-phospho-D-ribosyl)imidazole + ADP + phosphate + 2 H(+) [RHEA:19317]
Step 2 of 2: 5-(carboxyamino)imidazole ribonucleotide mutase (EC 5.4.99.18). Genes: purE (JCM31826_08660, A0A401XK76)
  5-carboxyamino-1-(5-phospho-D-ribosyl)imidazole + H(+) = 5-amino-1-(5-phospho-D-ribosyl)imidazole-4-carboxylate [RHEA:13193]

Sub-pathway: 5-amino-1-(5-phospho-D-ribosyl)imidazole-4-carboxamide from 5-amino-1-(5-phospho-D-ribosyl)imidazole-4-carboxylate
Step 1 of 2: phosphoribosylaminoimidazolesuccinocarboxamide synthase (EC 6.3.2.6). Genes: purC (JCM31826_17660, A0A401XMP9)
  5-amino-1-(5-phospho-D-ribosyl)imidazole-4-carboxylate + L-aspartate + ATP = (2S)-2-[5-amino-1-(5-phospho-beta-D-ribosyl)imidazole-4-carboxamido]succinate + ADP + phosphate + 2 H(+) [RHEA:22628]
Step 2 of 2: adenylosuccinate lyase (EC 4.3.2.2). Genes: purB (JCM31826_05280, A0A401XJ66)
  N(6)-(1,2-dicarboxyethyl)-AMP = fumarate + AMP [RHEA:16853]
  (2S)-2-[5-amino-1-(5-phospho-beta-D-ribosyl)imidazole-4-carboxamido]succinate = 5-amino-1-(5-phospho-beta-D-ribosyl)imidazole-4-carboxamide + fumarate [RHEA:23920]

Pathway: IMP biosynthesis via de novo pathway (purine metabolism) in Thermaurantimonas aggregans.
